# RNA biosynthesis > RNA polymerase II-dependent transcription > transcription co-activation > MEDIATOR complex > regulatory kinase module > component MED12

Organism: Saccharum spontaneum
Source: MapMan bin assignment (PLAZA 5.0)

Genes assigned to this bin (3):
- Sspon.01G0000290-1A
- Sspon.01G0000290-2C
- Sspon.01G0000290-3D

Identifier: 15.3.4.4.4.1
Parent bin: RNA biosynthesis > RNA polymerase II-dependent transcription > transcription co-activation > MEDIATOR complex > regulatory kinase module
